A KEGG organism pathway
Organism: Pseudomonas citronellolis (Prokaryotes > Bacteria > other Gammaproteobacteria > Pseudomonas)
The steps and any description are KEGG's general ones. This genome's genes are matched to them by orthology.

[Reaction sequence 1]
(1) Benzene => Phenol. Benzene + Oxygen + NADH + H+ <=> Phenol + NAD+ + H2O (R10042, EC 1.14.13.244). Catalysed by phenol/toluene 2-monooxygenase (NADH) P3/A3: tmoA (PcP3B5_25330); phenol/toluene 2-monooxygenase (NADH) P1/A1: mphL (PcP3B5_25310); phenol/toluene 2-monooxygenase (NADH) P2/A2: dmpM (PcP3B5_25320); phenol/toluene 2-monooxygenase (NADH) P4/A4: PcP3B5_25340; phenol/toluene 2-monooxygenase (NADH) P5/A5: dmpP (PcP3B5_25350); phenol/toluene 2-monooxygenase (NADH) P0/A0: PcP3B5_25300.
(2) Phenol => Catechol. Phenol + Oxygen + NADH + H+ <=> Catechol + NAD+ + H2O (R10043, EC 1.14.13.244). Catalysed by phenol/toluene 2-monooxygenase (NADH) P3/A3: tmoA; phenol/toluene 2-monooxygenase (NADH) P1/A1: mphL; phenol/toluene 2-monooxygenase (NADH) P2/A2: dmpM; phenol/toluene 2-monooxygenase (NADH) P4/A4: PcP3B5_25340; phenol/toluene 2-monooxygenase (NADH) P5/A5: dmpP; phenol/toluene 2-monooxygenase (NADH) P0/A0: PcP3B5_25300.

[Further reactions]
  Chloranil => Tetrachlorohydroquinone. Tetrachlorohydroquinone + NAD+ <=> Chloranil + NADH + H+ (R11585, EC 1.1.1.404). Catalysed by tetrachlorobenzoquinone reductase: pobB_1 (PcP3B5_07920).
  2-Chloromaleylacetate => 2-Maleylacetate. 2-Chloromaleylacetate + NADH <=> 2-Maleylacetate + NAD+ + Cl- (R05355, EC 1.3.1.32). Catalysed by maleylacetate reductase: tfdF_1 (PcP3B5_26700), tfdF_2 (PcP3B5_37670).
  Benzene-1,2,4-triol => 2-Maleylacetate. Benzene-1,2,4-triol + Oxygen <=> 2-Maleylacetate (R03891, EC 1.13.11.37). Catalysed by hydroxyquinol 1,2-dioxygenase: npcC (PcP3B5_37680).
  2,5-Dichloro-4-oxohex-2-enedioate => 2-Chloro-3-oxoadipate. 2,5-Dichloro-4-oxohex-2-enedioate + 2 NADH + 2 H+ <=> 2-Chloro-3-oxoadipate + Hydrochloric acid + 2 NAD+ (R06848, EC 1.3.1.32). Catalysed by maleylacetate reductase: tfdF_1, tfdF_2.
  2,4-Dichlorophenol => 3,5-Dichlorocatechol. 2,4-Dichlorophenol + Oxygen + NADPH + H+ <=> 3,5-Dichlorocatechol + NADP+ + H2O (R03997, EC 1.14.13.20). Catalysed by 2,4-dichlorophenol 6-monooxygenase: tfdB (PcP3B5_21640).
  4-Chlorophenol => 4-Chlorocatechol. 4-Chlorophenol + Oxygen + NADPH + H+ <=> 4-Chlorocatechol + NADP+ + H2O (R05441, EC 1.14.13.20). Catalysed by 2,4-dichlorophenol 6-monooxygenase: tfdB.
  4-Chlorocatechol => 3-Chloro-cis,cis-muconate. 4-Chlorocatechol + Oxygen <=> 3-Chloro-cis,cis-muconate (R04258, EC 1.13.11.1). Catalysed by catechol 1,2-dioxygenase: catA_1 (PcP3B5_23430), catA_2 (PcP3B5_25280).
  3-Chloro-cis,cis-muconate => Protoanemonin. 3-Chloro-cis,cis-muconate <=> Protoanemonin + Hydrochloric acid + CO2 (R05390, EC 5.5.1.1). Catalysed by muconate cycloisomerase: catB (PcP3B5_23410).
  Tetrachlorocatechol => Tetrachloro-cis,cis-muconate. Tetrachlorocatechol + Oxygen <=> Tetrachloro-cis,cis-muconate (R09134, EC 1.13.11.1). Catalysed by catechol 1,2-dioxygenase: catA_1, catA_2.
  2,3,5-Trichloromaleylacetate => 2,4-Dichloro-3-oxoadipate. 2,3,5-Trichloromaleylacetate + 2 NADH + 2 H+ <=> 2,4-Dichloro-3-oxoadipate + 2 NAD+ + Hydrochloric acid (R09137, EC 1.3.1.32). Catalysed by maleylacetate reductase: tfdF_1, tfdF_2.
  2,3,5-Trichloromaleylacetate => 2,4-Dichloro-3-oxoadipate. 2,3,5-Trichloromaleylacetate + 2 NADPH + 2 H+ <=> 2,4-Dichloro-3-oxoadipate + 2 NADP+ + Hydrochloric acid (R09138, EC 1.3.1.32). Catalysed by maleylacetate reductase: tfdF_1, tfdF_2.

Name of this pathway: Chlorocyclohexane and chlorobenzene degradation - Pseudomonas citronellolis
KEGG pathway pcq00361
Class: Metabolism > Xenobiotics biodegradation and metabolism

[Modules complete in this genome]
  Benzene degradation, benzene => catechol (M00548)
